Organism: Pleurocapsa PCC 7327, genome GCF_000317025.1 (Cyanobacteriota); 5 of 12 orthologous groups of one pathway present.

- RlmK, 23S rRNA G2069 N7-methylase RlmK or C1962 C5-methylase RlmI (COG1092; EC 2.1.1.264): PLE7327_RS13865 (WP_015144437.1, 394 aa)
- RlmL, 23S rRNA G2445 N2-methylase RlmL (COG0116; EC 2.1.1.173): PLE7327_RS01730 (WP_015142137.1, 375 aa)
- RlmN, 23S rRNA A2503 and tRNA A37 adenine C2-methylase RlmN (COG0820; EC 2.1.1.192): PLE7327_RS02150 (WP_015142220.1, 372 aa)
- RluA, 23S rRNA- or tRNA-specific pseudouridine synthase RluA (COG0564; EC 5.4.99.28;EC 5.4.99.29): PLE7327_RS03150 (WP_015142412.1, 309 aa)
- MrnC, 23S rRNA maturation mini-RNase III (COG1939; EC 3.1.26.-): PLE7327_RS14190 (WP_015144498.1, 152 aa)
Not found in this genome: RlmE (COG0293), RlmF (COG3129), RlmH (COG1576), RlmJ (COG2961), RlmM (COG2933), RlhA (COG0826), YhaM (COG3481)

Pathway or system: 23S rRNA modification.
